purine nucleobases degradation II (anaerobic) in Laminaria digitata
Subsystem of phaeogem Laminaria digitata MALE, a genome-scale metabolic model of Laminaria digitata. It holds 16 reactions and 140 genes.

- 5-formimidoyltetrahydrofolate + 2 H+ ⇌ ammonium + a 5,10-methenyltetrahydrofolate in the cytosol. formimidoyltetrahydrofolate cyclodeaminase, encoded by L_digitata_M_contig6995_4_1.
- a 5,10-methenyltetrahydrofolate + H2O ⇌ an N10-formyltetrahydrofolate + H+ in the cytosol. 5,10-Methenyltetrahydrofolate 5-hydrolase(decyclizing), encoded by (L_digitata_M_contig855_12_1) or (L_digitata_M_contig72210_1_1) or (L_digitata_M_contig41469_1_1 and L_digitata_M_contig112964_1_1 and L_digitata_M_contig46414_1_1) or (L_digitata_M_contig96646_1_1 and L_digitata_M_contig127592_1_1 and L_digitata_M_contig81529_1_1 and L_digitata_M_contig16308_1_1 and L_digitata_M_contig91037_1_1) or (L_digitata_M_contig46414_1_1) or (L_digitata_M_contig41469_1_1) or (L_digitata_M_contig88681_1_1) or (L_digitata_M_contig46414_1_1 and L_digitata_M_contig112964_1_1 and L_digitata_M_contig96646_1_1 and L_digitata_M_contig41469_1_1 and L_digitata_M_contig127592_1_1 and L_digitata_M_contig81529_1_1 and L_digitata_M_contig88681_1_1 and L_digitata_M_contig16308_1_1 and L_digitata_M_contig91037_1_1) or (L_digitata_M_contig16308_1_1) or (L_digitata_M_contig142077_2_1) or (L_digitata_M_contig19888_1_1).
- an N10-formyltetrahydrofolate + H2O → a tetrahydrofolate + formate + H+ in the cytosol. 10-Formyltetrahydrofolate amidohydrolase, encoded by (L_digitata_M_contig5437_1_3) or (L_digitata_M_contig82072_2_1) or (L_digitata_M_contig82072_2_1 and L_digitata_M_contig49368_2_1 and L_digitata_M_contig123581_2_1).
- formate + NAD+ ⇌ CO2 + NADH in the cytosol. Formate:NAD+ oxidoreductase, encoded by (L_digitata_M_contig93034_1_1) or (L_digitata_M_contig146216_1_1) or (L_digitata_M_contig125503_1_1 and L_digitata_M_contig100302_1_1 and L_digitata_M_contig65281_1_1) or (L_digitata_M_contig125503_1_1 and L_digitata_M_contig145959_1_1 and L_digitata_M_contig92499_2_1 and L_digitata_M_contig100302_1_1 and L_digitata_M_contig65281_1_1) or (L_digitata_M_contig108064_1_1) or (L_digitata_M_contig62822_1_1) or (L_digitata_M_contig139375_1_1).
- L-serine + a tetrahydrofolate ⇌ glycine + a 5,10-methylenetetrahydrofolate + H2O in the cytosol. 5,10-Methylenetetrahydrofolate:glycine hydroxymethyltransferase, encoded by (L_digitata_M_contig9624_1_1) or (L_digitata_M_contig1892_1_2) or (L_digitata_M_contig101413_1_1 and L_digitata_M_contig48124_3_1 and L_digitata_M_contig126093_1_1 and L_digitata_M_contig108672_1_1 and L_digitata_M_contig33529_2_1 and L_digitata_M_contig79710_1_1 and L_digitata_M_contig131347_1_1 and L_digitata_M_contig9624_1_1) or (L_digitata_M_contig33529_2_1) or (L_digitata_M_contig131347_1_1) or (L_digitata_M_contig48124_3_1) or (L_digitata_M_contig101413_1_1 and L_digitata_M_contig48124_3_1 and L_digitata_M_contig126093_1_1 and L_digitata_M_contig108672_1_1 and L_digitata_M_contig33529_2_1 and L_digitata_M_contig79710_1_1 and L_digitata_M_contig131347_1_1) or (L_digitata_M_contig110087_1_1).
- a 5,10-methylenetetrahydrofolate + NADP+ ⇌ a 5,10-methenyltetrahydrofolate + NADPH in the cytosol. 5,10-methylenetetrahydrofolate:NADP+ oxidoreductase, encoded by (L_digitata_M_contig855_12_1) or (L_digitata_M_contig41469_1_1 and L_digitata_M_contig112964_1_1 and L_digitata_M_contig46414_1_1) or (L_digitata_M_contig41469_1_1) or (L_digitata_M_contig88681_1_1) or (L_digitata_M_contig16308_1_1) or (L_digitata_M_contig46414_1_1 and L_digitata_M_contig112964_1_1 and L_digitata_M_contig96646_1_1 and L_digitata_M_contig41469_1_1 and L_digitata_M_contig127592_1_1 and L_digitata_M_contig81529_1_1 and L_digitata_M_contig88681_1_1 and L_digitata_M_contig16308_1_1 and L_digitata_M_contig91037_1_1) or (L_digitata_M_contig85271_1_1) or (L_digitata_M_contig72210_1_1) or (L_digitata_M_contig46414_1_1) or (L_digitata_M_contig142077_2_1) or (L_digitata_M_contig19888_1_1) or (L_digitata_M_contig8257_1_1 and L_digitata_M_contig85271_1_1) or (L_digitata_M_contig96646_1_1 and L_digitata_M_contig127592_1_1 and L_digitata_M_contig81529_1_1 and L_digitata_M_contig16308_1_1 and L_digitata_M_contig91037_1_1).
- ATP + acetate ⇌ ADP + acetyl phosphate in the cytosol. ATP:acetate phosphotransferase, encoded by (L_digitata_M_contig32495_1_1) or (L_digitata_M_contig112068_1_1).
- phosphate + acetyl-CoA ⇌ acetyl phosphate + CoA in the cytosol. Acetyl-CoA:orthophosphate acetyltransferase, encoded by (L_digitata_M_contig11063_1_1) or (L_digitata_M_contig2450_3_2) or (L_digitata_M_contig147594_1_1) or (L_digitata_M_contig140928_1_1).
- H+ + H2O + guanine → ammonium + xanthine in the cytosol. Guanine aminohydrolase, encoded by (L_digitata_M_contig6004_1_1) or (L_digitata_M_contig3372_3_2) or (L_digitata_M_contig9325_1_1 and L_digitata_M_contig6004_1_1) or (L_digitata_M_contig58205_1_1 and L_digitata_M_contig4839_1_1) or (L_digitata_M_contig122399_2_1) or (L_digitata_M_contig54769_1_1) or (L_digitata_M_contig103464_1_1) or (L_digitata_M_contig66345_3_1) or (L_digitata_M_contig133890_1_1) or (L_digitata_M_contig150332_1_1).
- xanthine + NAD+ + H2O ⇌ urate + NADH + H+ in the cytosol. xanthine:NAD+ oxidoreductase, encoded by (L_digitata_M_contig18241_2_1 and L_digitata_M_contig24663_1_1 and L_digitata_M_contig24663_2_1 and L_digitata_M_contig7861_2_1) or (L_digitata_M_contig18241_2_1) or (L_digitata_M_contig94852_2_1 and L_digitata_M_contig146166_1_1) or (L_digitata_M_contig7861_1_2) or (L_digitata_M_contig83377_1_1 and L_digitata_M_contig93797_1_1 and L_digitata_M_contig101008_1_1) or (L_digitata_M_contig13880_2_1) or (L_digitata_M_contig51509_1_1) or (L_digitata_M_contig24663_2_1) or (L_digitata_M_contig7861_2_1) or (L_digitata_M_contig13880_1_1) or (L_digitata_M_contig24663_1_1 and L_digitata_M_contig24663_2_1) or (L_digitata_M_contig64701_1_1 and L_digitata_M_contig110079_1_1) or (L_digitata_M_contig41882_1_1 and L_digitata_M_contig83918_1_1 and L_digitata_M_contig123189_1_1 and L_digitata_M_contig54288_1_1 and L_digitata_M_contig129168_1_1 and L_digitata_M_contig125719_1_1 and L_digitata_M_contig155212_1_1 and L_digitata_M_contig128280_1_1 and L_digitata_M_contig58378_1_1 and L_digitata_M_contig109786_1_1 and L_digitata_M_contig93333_2_1 and L_digitata_M_contig124342_1_1 and L_digitata_M_contig98929_1_1 and L_digitata_M_contig86576_1_1 and L_digitata_M_contig127011_1_1 and L_digitata_M_contig95763_1_1 and L_digitata_M_contig110079_1_1 and L_digitata_M_contig65086_1_1 and L_digitata_M_contig138115_1_1 and L_digitata_M_contig72572_1_1 and L_digitata_M_contig41326_1_1 and L_digitata_M_contig103894_2_1 and L_digitata_M_contig116269_1_1 and L_digitata_M_contig39058_1_1 and L_digitata_M_contig72242_1_1 and L_digitata_M_contig86527_1_1 and L_digitata_M_contig127141_1_1 and L_digitata_M_contig98858_1_1 and L_digitata_M_contig64701_1_1 and L_digitata_M_contig118500_1_1 and L_digitata_M_contig80250_1_1 and L_digitata_M_contig68199_1_1 and L_digitata_M_contig102197_1_1 and L_digitata_M_contig118824_1_1 and L_digitata_M_contig81400_3_1 and L_digitata_M_contig110091_1_1 and L_digitata_M_contig86477_2_1 and L_digitata_M_contig86776_1_1 and L_digitata_M_contig73233_1_1 and L_digitata_M_contig75445_2_1 and L_digitata_M_contig124716_1_1 and L_digitata_M_contig92162_1_1) or (L_digitata_M_contig116618_1_1 and L_digitata_M_contig92610_1_1) or (L_digitata_M_contig18241_1_1 and L_digitata_M_contig18241_2_1 and L_digitata_M_contig24663_2_1 and L_digitata_M_contig24663_1_1 and L_digitata_M_contig51509_1_1 and L_digitata_M_contig7861_2_1) or (L_digitata_M_contig103894_2_1) or (L_digitata_M_contig69126_1_1 and L_digitata_M_contig94781_2_1 and L_digitata_M_contig83733_1_1 and L_digitata_M_contig96462_1_1 and L_digitata_M_contig13880_2_1 and L_digitata_M_contig145963_2_1 and L_digitata_M_contig103684_1_1 and L_digitata_M_contig140922_1_1 and L_digitata_M_contig83046_1_1) or (L_digitata_M_contig57387_1_1 and L_digitata_M_contig71101_2_1 and L_digitata_M_contig94716_1_1 and L_digitata_M_contig153434_1_1 and L_digitata_M_contig3499_2_1 and L_digitata_M_contig85880_1_1) or (L_digitata_M_contig18241_1_1).
- 2-aminoprop-2-enoate → 2-iminopropanoate in the cytosol. RXN-15124, no gene assigned.
- 2-iminopropanoate + H2O → pyruvate + ammonium in the cytosol. RXN-15127, encoded by (L_digitata_M_contig42033_2_1 and L_digitata_M_contig29798_1_1 and L_digitata_M_contig54719_2_1 and L_digitata_M_contig54719_1_1 and L_digitata_M_contig42033_1_1) or (L_digitata_M_contig122034_2_1) or (L_digitata_M_contig109536_3_1) or (L_digitata_M_contig149918_1_1) or (L_digitata_M_contig141478_2_1).
- pyruvate + CoA + 2 an oxidized ferredoxin [iron-sulfur] cluster ⇌ acetyl-CoA + CO2 + 2 a reduced ferredoxin [iron-sulfur] cluster + H+ in the cytosol. pyruvate oxidoreductase, encoded by (L_digitata_M_contig152142_1_1) or (L_digitata_M_contig124458_1_1).
- hypoxanthine + H2O + NAD+ ⇌ 6,8-dihydroxypurine + NADH + H+ in the cytosol. RXN-8751, encoded by (L_digitata_M_contig18241_2_1) or (L_digitata_M_contig7861_2_1) or (L_digitata_M_contig13880_1_1) or (L_digitata_M_contig51509_1_1) or (L_digitata_M_contig7861_1_2) or (L_digitata_M_contig116618_1_1 and L_digitata_M_contig92610_1_1) or (L_digitata_M_contig24663_2_1) or (L_digitata_M_contig57387_1_1 and L_digitata_M_contig71101_2_1 and L_digitata_M_contig94716_1_1 and L_digitata_M_contig153434_1_1 and L_digitata_M_contig3499_2_1 and L_digitata_M_contig85880_1_1) or (L_digitata_M_contig18241_1_1) or (L_digitata_M_contig18241_2_1 and L_digitata_M_contig24663_1_1 and L_digitata_M_contig24663_2_1 and L_digitata_M_contig7861_2_1) or (L_digitata_M_contig13880_2_1) or (L_digitata_M_contig94852_2_1 and L_digitata_M_contig146166_1_1) or (L_digitata_M_contig83377_1_1 and L_digitata_M_contig93797_1_1 and L_digitata_M_contig101008_1_1) or (L_digitata_M_contig24663_1_1 and L_digitata_M_contig24663_2_1) or (L_digitata_M_contig110079_1_1) or (L_digitata_M_contig138115_1_1).
- 6,8-dihydroxypurine + H2O + NAD+ → urate + NADH + H+ in the cytosol. RXN-8752, encoded by (L_digitata_M_contig13880_1_1) or (L_digitata_M_contig7861_2_1) or (L_digitata_M_contig18241_2_1 and L_digitata_M_contig24663_1_1 and L_digitata_M_contig24663_2_1 and L_digitata_M_contig7861_2_1) or (L_digitata_M_contig18241_2_1) or (L_digitata_M_contig94852_2_1 and L_digitata_M_contig146166_1_1) or (L_digitata_M_contig7861_1_2) or (L_digitata_M_contig83377_1_1 and L_digitata_M_contig93797_1_1 and L_digitata_M_contig101008_1_1) or (L_digitata_M_contig13880_2_1) or (L_digitata_M_contig51509_1_1) or (L_digitata_M_contig24663_2_1) or (L_digitata_M_contig116618_1_1 and L_digitata_M_contig92610_1_1) or (L_digitata_M_contig57387_1_1 and L_digitata_M_contig71101_2_1 and L_digitata_M_contig94716_1_1 and L_digitata_M_contig153434_1_1 and L_digitata_M_contig3499_2_1 and L_digitata_M_contig85880_1_1) or (L_digitata_M_contig18241_1_1) or (L_digitata_M_contig24663_1_1 and L_digitata_M_contig24663_2_1) or (L_digitata_M_contig110079_1_1) or (L_digitata_M_contig138115_1_1).
- H2O + NAD+ + purine → 8-hydroxypurine + NADH + H+ in the cytosol. RXN-8753, encoded by (L_digitata_M_contig7861_2_1) or (L_digitata_M_contig7861_1_2) or (L_digitata_M_contig18241_2_1) or (L_digitata_M_contig116618_1_1 and L_digitata_M_contig92610_1_1) or (L_digitata_M_contig13880_1_1) or (L_digitata_M_contig24663_2_1) or (L_digitata_M_contig57387_1_1 and L_digitata_M_contig71101_2_1 and L_digitata_M_contig94716_1_1 and L_digitata_M_contig153434_1_1 and L_digitata_M_contig3499_2_1 and L_digitata_M_contig85880_1_1) or (L_digitata_M_contig18241_1_1) or (L_digitata_M_contig18241_2_1 and L_digitata_M_contig24663_1_1 and L_digitata_M_contig24663_2_1 and L_digitata_M_contig7861_2_1) or (L_digitata_M_contig24663_1_1 and L_digitata_M_contig24663_2_1) or (L_digitata_M_contig13880_2_1) or (L_digitata_M_contig94852_2_1 and L_digitata_M_contig146166_1_1) or (L_digitata_M_contig83377_1_1 and L_digitata_M_contig93797_1_1 and L_digitata_M_contig101008_1_1) or (L_digitata_M_contig51509_1_1) or (L_digitata_M_contig110079_1_1) or (L_digitata_M_contig138115_1_1).

Genes: L_digitata_M_contig93034_1_1, L_digitata_M_contig146216_1_1, L_digitata_M_contig125503_1_1, L_digitata_M_contig100302_1_1, L_digitata_M_contig65281_1_1, L_digitata_M_contig145959_1_1, L_digitata_M_contig92499_2_1, L_digitata_M_contig108064_1_1, L_digitata_M_contig62822_1_1, L_digitata_M_contig139375_1_1, L_digitata_M_contig6995_4_1, L_digitata_M_contig32495_1_1, L_digitata_M_contig112068_1_1, L_digitata_M_contig5437_1_3, L_digitata_M_contig82072_2_1, L_digitata_M_contig49368_2_1, L_digitata_M_contig123581_2_1, L_digitata_M_contig9624_1_1, L_digitata_M_contig1892_1_2, L_digitata_M_contig101413_1_1, L_digitata_M_contig48124_3_1, L_digitata_M_contig126093_1_1, L_digitata_M_contig108672_1_1, L_digitata_M_contig33529_2_1, L_digitata_M_contig79710_1_1, L_digitata_M_contig131347_1_1, L_digitata_M_contig110087_1_1, L_digitata_M_contig6004_1_1, L_digitata_M_contig3372_3_2, L_digitata_M_contig9325_1_1, L_digitata_M_contig58205_1_1, L_digitata_M_contig4839_1_1, L_digitata_M_contig122399_2_1, L_digitata_M_contig54769_1_1, L_digitata_M_contig103464_1_1, L_digitata_M_contig66345_3_1, L_digitata_M_contig133890_1_1, L_digitata_M_contig150332_1_1, L_digitata_M_contig855_12_1, L_digitata_M_contig72210_1_1, L_digitata_M_contig41469_1_1, L_digitata_M_contig112964_1_1, L_digitata_M_contig46414_1_1, L_digitata_M_contig96646_1_1, L_digitata_M_contig127592_1_1, L_digitata_M_contig81529_1_1, L_digitata_M_contig16308_1_1, L_digitata_M_contig91037_1_1, L_digitata_M_contig88681_1_1, L_digitata_M_contig142077_2_1, L_digitata_M_contig19888_1_1, L_digitata_M_contig85271_1_1, L_digitata_M_contig8257_1_1, L_digitata_M_contig11063_1_1, L_digitata_M_contig2450_3_2, L_digitata_M_contig147594_1_1, L_digitata_M_contig140928_1_1, L_digitata_M_contig152142_1_1, L_digitata_M_contig124458_1_1, L_digitata_M_contig42033_2_1, L_digitata_M_contig29798_1_1, L_digitata_M_contig54719_2_1, L_digitata_M_contig54719_1_1, L_digitata_M_contig42033_1_1, L_digitata_M_contig122034_2_1, L_digitata_M_contig109536_3_1, L_digitata_M_contig149918_1_1, L_digitata_M_contig141478_2_1, L_digitata_M_contig18241_2_1, L_digitata_M_contig7861_2_1, L_digitata_M_contig13880_1_1, L_digitata_M_contig51509_1_1, L_digitata_M_contig7861_1_2, L_digitata_M_contig116618_1_1, L_digitata_M_contig92610_1_1, L_digitata_M_contig24663_2_1, L_digitata_M_contig57387_1_1, L_digitata_M_contig71101_2_1, L_digitata_M_contig94716_1_1, L_digitata_M_contig153434_1_1, L_digitata_M_contig3499_2_1, L_digitata_M_contig85880_1_1, L_digitata_M_contig18241_1_1, L_digitata_M_contig24663_1_1, L_digitata_M_contig13880_2_1, L_digitata_M_contig94852_2_1, L_digitata_M_contig146166_1_1, L_digitata_M_contig83377_1_1, L_digitata_M_contig93797_1_1, L_digitata_M_contig101008_1_1, L_digitata_M_contig110079_1_1, L_digitata_M_contig138115_1_1, L_digitata_M_contig64701_1_1, L_digitata_M_contig41882_1_1, L_digitata_M_contig83918_1_1, L_digitata_M_contig123189_1_1, L_digitata_M_contig54288_1_1, L_digitata_M_contig129168_1_1, L_digitata_M_contig125719_1_1, L_digitata_M_contig155212_1_1, L_digitata_M_contig128280_1_1, L_digitata_M_contig58378_1_1, L_digitata_M_contig109786_1_1, L_digitata_M_contig93333_2_1, L_digitata_M_contig124342_1_1, L_digitata_M_contig98929_1_1, L_digitata_M_contig86576_1_1, L_digitata_M_contig127011_1_1, L_digitata_M_contig95763_1_1, L_digitata_M_contig65086_1_1, L_digitata_M_contig72572_1_1, L_digitata_M_contig41326_1_1, L_digitata_M_contig103894_2_1, L_digitata_M_contig116269_1_1, L_digitata_M_contig39058_1_1, L_digitata_M_contig72242_1_1, L_digitata_M_contig86527_1_1, L_digitata_M_contig127141_1_1, L_digitata_M_contig98858_1_1, L_digitata_M_contig118500_1_1, L_digitata_M_contig80250_1_1, L_digitata_M_contig68199_1_1, L_digitata_M_contig102197_1_1, L_digitata_M_contig118824_1_1, L_digitata_M_contig81400_3_1, L_digitata_M_contig110091_1_1, L_digitata_M_contig86477_2_1, L_digitata_M_contig86776_1_1, L_digitata_M_contig73233_1_1, L_digitata_M_contig75445_2_1, L_digitata_M_contig124716_1_1, L_digitata_M_contig92162_1_1, L_digitata_M_contig69126_1_1, L_digitata_M_contig94781_2_1, L_digitata_M_contig83733_1_1, L_digitata_M_contig96462_1_1, L_digitata_M_contig145963_2_1, L_digitata_M_contig103684_1_1, L_digitata_M_contig140922_1_1, L_digitata_M_contig83046_1_1